Organism: Acidithiobacillus marinus. Proteins placed by automatic annotation (unreviewed entries).

Sub-pathway: (R)-lactate from methylglyoxal
Step 1 of 2: lactoylglutathione lyase (EC 4.4.1.5). Genes: B1757_01870 (A0A2I1DQE2)
  (R)-S-lactoylglutathione = methylglyoxal + glutathione [RHEA:19069]
Step 2 of 2: hydroxyacylglutathione hydrolase (EC 3.1.2.6). Genes: gloB (B1757_01840, A0A2I1DQG3)
  an S-(2-hydroxyacyl)glutathione + H2O = a 2-hydroxy carboxylate + glutathione + H(+) [RHEA:21864]

Pathway: methylglyoxal degradation (secondary metabolite metabolism) in Acidithiobacillus marinus.
